Lipopolysaccharide biosynthesis in Samsonia erythrinae

Class: Bacterial outer membrane biogenesis. Proteins placed by automatic annotation (unreviewed entries).

Member: 3-deoxy-manno-octulosonate-8-phosphatase (EC 3.1.3.45). Genes: EDC54_10243 (A0A4V2VTK6)
  3-deoxy-alpha-D-manno-2-octulosonate-8-phosphate + H2O = 3-deoxy-alpha-D-manno-oct-2-ulosonate + phosphate [RHEA:11500]
Member: 3-deoxy-8-phosphooctulonate synthase (EC 2.5.1.55). Genes: kdsA (EDC54_104231, A0A4R3VK54)
  D-arabinose 5-phosphate + phosphoenolpyruvate + H2O = 3-deoxy-alpha-D-manno-2-octulosonate-8-phosphate + phosphate [RHEA:14053]
Member: Kdo2-lipid IVA acyltransferase (EC 2.3.1.241). Genes: lpxL (EDC54_10396, A0A4R3VQA5)
  an alpha-Kdo-(2->4)-alpha-Kdo-(2->6)-lipid IVA + a fatty acyl-[ACP] = an alpha-Kdo-(2->4)-alpha-Kdo-(2->6)-(acyl)-lipid IVA + holo-[ACP] [RHEA:69396]
Member: acyl-Kdo2-lipid IVA acyltransferase (EC 2.3.1.243). Genes: lpxM (EDC54_10314, A0A4R3VQ31)
  an alpha-Kdo-(2->4)-alpha-Kdo-(2->6)-(acyl)-lipid IVA + a fatty acyl-[ACP] = an alpha-Kdo-(2->4)-alpha-Kdo-(2->6)-lipid A + holo-[ACP] [RHEA:69400]
Member: Kdo2-lipid IVA palmitoleoyltransferase (EC 2.3.1.242). Genes: lpxP (EDC54_102387, A0A4R3VMM0)
  an alpha-Kdo-(2->4)-alpha-Kdo-(2->6)-lipid IVA + a fatty acyl-[ACP] = an acyl-alpha-Kdo-(2->4)-alpha-Kdo-(2->6)-lipid IVA + holo-[ACP] [RHEA:74287]
Member: Kdo2-lipid A phosphotransferase (EC 2.7.4.29). Genes: lpxT (EDC54_101643, A0A4R3VUL6)
  an alpha-Kdo-(2->4)-alpha-Kdo-(2->6)-lipid A + di-trans,octa-cis-undecaprenyl diphosphate = an alpha-D-Kdo-(2->4)-alpha-D-Kdo-(2->6)-lipid A 1-diphosphate + di-trans,octa-cis-undecaprenyl phosphate [RHEA:74291]
